Organism: Tannerella forsythia 92A2, genome GCF_000238215.1 (Bacteroidota); 7 of 8 orthologous groups of one pathway present.

- Zwf, Glucose-6-phosphate dehydrogenase (COG0364; EC 1.1.1.49): BFO_RS02065 (WP_014223914.1, 511 aa)
  D-glucose 6-phosphate + NADP(+) = 6-phospho-D-glucono-1,5-lactone + NADPH + H(+)
- Pgl, 6-phosphogluconolactonase (COG0363; EC 3.1.1.31): BFO_RS02060 (WP_014223913.1, 230 aa), BFO_RS07870 (WP_014225143.1, 270 aa), BFO_RS13040 (WP_014226256.1, 662 aa)
  6-phospho-D-glucono-1,5-lactone + H2O = 6-phospho-D-gluconate + H(+)
- Gnd, 6-phosphogluconate dehydrogenase (COG0362; EC 1.1.1.44): BFO_RS01990 (WP_014223898.1, 483 aa)
  6-phospho-D-gluconate + NADP(+) = D-ribulose 5-phosphate + CO2 + NADPH
- Rpe, Ribulose-5-phosphate 3-epimerase (COG0036; EC 5.1.3.1): BFO_RS01930 (WP_014223882.1, 216 aa)
  D-ribulose 5-phosphate = D-xylulose 5-phosphate
- RpiB, Ribose 5-phosphate isomerase B (COG0698; EC 5.3.1.6): BFO_RS01860 (WP_014223868.1, 147 aa)
  aldehydo-D-ribose 5-phosphate = D-ribulose 5-phosphate
- TktA, Transketolase (COG0021; EC 2.2.1.1): BFO_RS01865 (WP_014223869.1, 677 aa)
  D-sedoheptulose 7-phosphate + D-glyceraldehyde 3-phosphate = aldehydo-D-ribose 5-phosphate + D-xylulose 5-phosphate
- TalB, Transaldolase (COG0176; EC 2.2.1.2): BFO_RS02265 (WP_014223960.1, 218 aa)
  D-sedoheptulose 7-phosphate + D-glyceraldehyde 3-phosphate = D-erythrose 4-phosphate + beta-D-fructose 6-phosphate
Not found in this genome: RpiA (COG0120)

Pathway or system: Pentose phosphate pathway.
